# Base excision repair - Clostridium scatologenes
KEGG pathway csq03410
Organism: Clostridium scatologenes (Prokaryotes > Bacteria > Clostridia > Clostridium)
The steps and any description are KEGG's general ones. This genome's genes are matched to them by orthology.
Class: Genetic Information Processing > Replication and repair

Base excision repair (BER) is the predominant DNA damage repair pathway for the processing of small base lesions, derived from oxidation and alkylation damages. BER is normally defined as DNA repair initiated by lesion-specific DNA glycosylases and completed by either of the two sub-pathways: short-patch BER where only one nucleotide is replaced and long-patch BER where 2-13 nucleotides are replaced. Each sub-pathway of BER relies on the formation of protein complexes that assemble at the site of the DNA lesion and facilitate repair in a coordinated fashion. This process of complex formation appears to provide an increase in specificity and efficiency to the BER pathway, thereby facilitating the maintenance of genome integrity by preventing the accumulation of highly toxic repair intermediates.

Genes:
CSCA_4587: 8-oxoguanine DNA glycosylase domain protein [K03660; EC 3.2.2.-, 4.2.99.18]
CSCA_3854: endonuclease III [K10773; EC 3.2.2.-, 4.2.99.18]
CSCA_3968: DNA-3-methyladenine glycosylase [K03652; EC 3.2.2.21]
CSCA_0719: DNA-3-methyladenine glycosylase I [K01246; EC 3.2.2.20]
CSCA_4011: phage SPO1 DNA polymerase-related protein [K21929; EC 3.2.2.27]
CSCA_4055: Uracil-DNA glycosylase superfamily [K21929; EC 3.2.2.27]
CSCA_1211: exodeoxyribonuclease III Xth [K01142; EC 3.1.11.2]
CSCA_2797: Xylose isomerase domain protein TIM barrel [K01151; EC 3.1.21.2]
CSCA_4938: DNA polymerase I [K02335; EC 2.7.7.7]
CSCA_3218: single-stranded-DNA-specific exonuclease RecJ [K07462; EC 3.1.-.-]
CSCA_4614: DNA ligase, NAD-dependent [K01972; EC 6.5.1.2]
